L-leucine biosynthesis in Nocardioides flavescens

Class: Amino-acid biosynthesis. Proteins placed by automatic annotation (unreviewed entries).

Sub-pathway: L-leucine from 3-methyl-2-oxobutanoate
Step 1 of 4: 2-isopropylmalate synthase (EC 2.3.3.13). Genes: leuA (GRQ65_16195, A0A6L7EWH1)
  3-methyl-2-oxobutanoate + acetyl-CoA + H2O = (2S)-2-isopropylmalate + CoA + H(+) [RHEA:21524]
Step 2 of 4: 3-isopropylmalate dehydratase (EC 4.2.1.33). Genes: leuC (GRQ65_00835, A0A6L7ELC3), leuD (GRQ65_00830, A0A6L7EXH3)
  (2R,3S)-3-isopropylmalate = (2S)-2-isopropylmalate [RHEA:32287]
Step 3 of 4: 3-isopropylmalate dehydrogenase (EC 1.1.1.85). Genes: leuB (GRQ65_00980, A0A6L7EVV3)
  (2R,3S)-3-isopropylmalate + NAD(+) = 4-methyl-2-oxopentanoate + CO2 + NADH [RHEA:32271]
Step 4 of 4: branched-chain-amino-acid transaminase (EC 2.6.1.42). Genes: GRQ65_00975 (A0A6L7ERA7)
  L-valine + 2-oxoglutarate = 3-methyl-2-oxobutanoate + L-glutamate [RHEA:24813]
  L-leucine + 2-oxoglutarate = 4-methyl-2-oxopentanoate + L-glutamate [RHEA:18321]
  L-isoleucine + 2-oxoglutarate = (S)-3-methyl-2-oxopentanoate + L-glutamate [RHEA:24801]
